A KEGG organism pathway
Organism: Streptomyces peucetius subsp. caesius (Prokaryotes > Bacteria > Actinomycetota > Streptomyces)
Projected from a reference pathway through KEGG orthologs, so not all of it need apply to this organism.

Reactions:
  1-Deoxy-D-xylulose 5-phosphate + Iminoglycine + Thiocarboxy-[sulfur-carrier protein] => 2-[(2R,5Z)-2-Carboxy-4-methylthiazol-5(2H)-ylidene]ethyl phosphate. 1-Deoxy-D-xylulose 5-phosphate + Iminoglycine + Thiocarboxy-[sulfur-carrier protein] <=> 2-[(2R,5Z)-2-Carboxy-4-methylthiazol-5(2H)-ylidene]ethyl phosphate + Sulfur-carrier protein + 2 H2O (R10247, EC 2.8.1.10). Catalysed by thiazole synthase: CGZ69_09125.
  Aminoimidazole ribotide => 4-Amino-2-methyl-5-(phosphooxymethyl)pyrimidine. Aminoimidazole ribotide + S-Adenosyl-L-methionine <=> 4-Amino-2-methyl-5-(phosphooxymethyl)pyrimidine + 5'-Deoxyadenosine + L-Methionine + Formate + CO (R03472, EC 4.1.99.17). Catalysed by phosphomethylpyrimidine synthase: CGZ69_17695.
  4-Amino-2-methyl-5-(phosphooxymethyl)pyrimidine => 4-Amino-5-hydroxymethyl-2-methylpyrimidine diphosphate. ATP + 4-Amino-2-methyl-5-(phosphooxymethyl)pyrimidine <=> ADP + 4-Amino-5-hydroxymethyl-2-methylpyrimidine diphosphate (R04509, EC 2.7.4.7). Catalysed by hydroxymethylpyrimidine/phosphomethylpyrimidine kinase: thiD (CGZ69_25905).
  Glycine => Iminoglycine. Glycine + Oxygen <=> Iminoglycine + Hydrogen peroxide (R07463, EC 1.4.3.19). Catalysed by glycine oxidase: thiO (CGZ69_09115).
  Thiamin monophosphate => Thiamine. Thiamin monophosphate + H2O <=> Thiamine + Orthophosphate (R02135, EC 3.1.3.100). Catalysed by ribosome biogenesis GTPase / thiamine phosphate phosphatase: rsgA (CGZ69_23590), rsgA (CGZ69_29465).
  4-Amino-5-hydroxymethyl-2-methylpyrimidine => 4-Amino-2-methyl-5-(phosphooxymethyl)pyrimidine. ATP + 4-Amino-5-hydroxymethyl-2-methylpyrimidine <=> ADP + 4-Amino-2-methyl-5-(phosphooxymethyl)pyrimidine (R03471, EC 2.7.1.49). Catalysed by hydroxymethylpyrimidine/phosphomethylpyrimidine kinase: thiD.
  Thiamin diphosphate => Thiamin monophosphate. Thiamin diphosphate + H2O <=> Thiamin monophosphate + Orthophosphate (R00615, EC 3.6.1.15, 3.6.1.-). Catalysed by nucleoside-triphosphatase: CGZ69_32085; ribosome biogenesis GTPase / thiamine phosphate phosphatase: rsgA.
  Thiamin diphosphate => Thiamin triphosphate. Thiamin diphosphate + ADP <=> Thiamin triphosphate + AMP (R11319, EC 2.7.4.3). Catalysed by adenylate kinase: CGZ69_21185.
  D-Glyceraldehyde 3-phosphate + Pyruvate => 1-Deoxy-D-xylulose 5-phosphate. Pyruvate + D-Glyceraldehyde 3-phosphate <=> 1-Deoxy-D-xylulose 5-phosphate + CO2 (R05636, EC 2.2.1.7). Catalysed by 1-deoxy-D-xylulose-5-phosphate synthase: dxs (CGZ69_28710).
  [Enzyme]-cysteine + L-Cysteine => [Enzyme]-S-sulfanylcysteine. [Enzyme]-cysteine + L-Cysteine <=> [Enzyme]-S-sulfanylcysteine + L-Alanine (R07460, EC 2.8.1.7). Catalysed by cysteine desulfurase: CGZ69_09345, CGZ69_25430.

This pathway is Thiamine metabolism - Streptomyces peucetius subsp. caesius.
KEGG pathway speu00730
Class: Metabolism > Metabolism of cofactors and vitamins
